Trans-cinnamate biosynthesis in Juglans regia

Class: Phenylpropanoid metabolism. Proteins placed by automatic annotation (unreviewed entries).

Sub-pathway: trans-cinnamate from L-phenylalanine
Step 1 of 1: phenylalanine ammonia-lyase (EC 4.3.1.24); phenylalanine/tyrosine ammonia-lyase (EC 4.3.1.25). Genes: LOC108988497 (A0A2I4ED42), LOC108995854 (A0A2I4F5W0), LOC108997102 (A0A2I4FAV2), LOC109009407 (A0A2I4GND8), LOC109017562 (A0A2I4HGY7), LOC109021248 (A0A2I4HTB4), LOC109008959 (A0A6P9DVU6), LOC118349731 (A0A6P9EQX1), LOC118349603 (A0A6P9F8A3)
  L-phenylalanine = (E)-cinnamate + NH4(+) [RHEA:21384]
